Gluconeogenesis in Legionella septentrionalis

Class: Carbohydrate biosynthesis. Proteins placed by automatic annotation (unreviewed entries).

Member: pyruvate, water dikinase (EC 2.7.9.2). Genes: EKM59_08435 (A0A433JIF2)
  pyruvate + ATP + H2O = phosphoenolpyruvate + AMP + phosphate + 2 H(+) [RHEA:11364]
Member: glucose-6-phosphate isomerase (EC 5.3.1.9). Genes: pgi (EKM59_07935, A0A3S0XFS5)
  alpha-D-glucose 6-phosphate = beta-D-fructose 6-phosphate [RHEA:11816]
Member: triose-phosphate isomerase (EC 5.3.1.1). Genes: tpiA (EKM59_02290, A0A433JL43)
  D-glyceraldehyde 3-phosphate = dihydroxyacetone phosphate [RHEA:18585]
